Pathway: DNA replication - Clostridium argentinense
KEGG pathway carg03030
Organism: Clostridium argentinense (Prokaryotes > Bacteria > Clostridia > Clostridium)
The steps and any description are KEGG's general ones. This genome's genes are matched to them by orthology.
Class: Genetic Information Processing > Replication and repair

[Genes]
RSJ17_10765: DNA polymerase III subunit epsilon [K02342; EC 2.7.7.7]
RSJ17_17965: DNA polymerase III subunit alpha [K02337; EC 2.7.7.7]
polC (RSJ17_14395): DNA polymerase III subunit alpha [K03763; EC 2.7.7.7]
RSJ17_00270: hypothetical protein [K02343; EC 2.7.7.7]
RSJ17_01275: DNA polymerase III subunit gamma/tau [K02343; EC 2.7.7.7]
RSJ17_00835: hypothetical protein [K02341; EC 2.7.7.7]
RSJ17_00275: hypothetical protein [K02340; EC 2.7.7.7]
RSJ17_14045: DNA polymerase III subunit delta [K02340; EC 2.7.7.7]
RSJ17_00250: hypothetical protein [K02338; EC 2.7.7.7]
RSJ17_01485: DNA polymerase III subunit beta [K02338; EC 2.7.7.7]
RSJ17_01640: replicative DNA helicase [K02314; EC 5.6.2.3]
RSJ17_13895: DNA primase [K02316; EC 2.7.7.101]
RSJ17_00060: hypothetical protein [K03111]
RSJ17_01590: single-stranded DNA-binding protein [K03111]
RSJ17_05510: single-stranded DNA-binding protein [K03111]
RSJ17_14675: single-stranded DNA-binding protein [K03111]
RSJ17_14740: ribonuclease HII [K03470; EC 3.1.26.4]
RSJ17_11575: DNA polymerase I [K02335; EC 2.7.7.7]
RSJ17_15155: DNA ligase (NAD(+)) LigA [K01972; EC 6.5.1.2]
